Sulfur metabolism in Methylocapsa palsarum NE2
Subsystem of EMBL GEMs Methylocapsa palsarum NE2, a genome-scale metabolic model of Methylocapsa palsarum NE2. It holds 4 reactions and 4 genes.
The model file names no subsystems; reactions are grouped by the subsystem or pathway that their identifiers have in BiGG, VMH, KEGG or MetaCyc, so a group may be only a fragment of its pathway.

1. Adenosine 5'-phosphosulfate reductase;, EC 1.8.4.10
   Adenosine 5'-phosphosulfate + Reduced thioredoxin → AMP + 2 H+ + Sulfite + Oxidized thioredoxin  (cytosol)
   Genes: WP_091681885.1

2. Sulfite reductase (NADPH2), EC 1.8.1.2
   5 H+ + 3 NADPH + Sulfite → 3 H2O + Hydrogen sulfide + 3 NADP+  (cytosol)
   Genes: WP_091681882.1 and WP_091686278.1

3. FMNH2 dependent monooxygenase
   Reduced FMN + O2 + Taurine → Aminoacetaldehyde + FMN + H+ + H2O + Sulfite  (cytosol)

4. Aminoacetaldehyde oxidation
   Aminoacetaldehyde + H2O + NAD+ → Glycine + 2 H+ + NADH  (cytosol)
   Genes: WP_091676670.1

Genes: WP_091676670.1, WP_091681885.1, WP_091681882.1, WP_091686278.1